MapMan bin: Protein translocation > nucleus > nucleocytoplasmic transport > nuclear transport receptor activities > export karyopherin (XPO7)
Species: Solanum lycopersicum
Database: MapMan bin assignment (MapMan store resource 539)
Identifier: 23.5.2.1.12
Parent bin: Protein translocation > nucleus > nucleocytoplasmic transport > nuclear transport receptor activities

Genes assigned to this bin (1):
- LOC101262148 (uncharacterized LOC101262148)
